Organism: Gallibacterium genomosp. 2. Proteins placed by automatic annotation (unreviewed entries).

Sub-pathway: AMP from IMP
Step 1 of 2: adenylosuccinate synthase (EC 6.3.4.4). Genes: purA (P375_00250, A0A0A2XW98)
  IMP + L-aspartate + GTP = N(6)-(1,2-dicarboxyethyl)-AMP + GDP + phosphate + 2 H(+) [RHEA:15753]
Step 2 of 2: adenylosuccinate lyase (EC 4.3.2.2). Genes: P375_04540 (A0A0A2XPC3)
  N(6)-(1,2-dicarboxyethyl)-AMP = fumarate + AMP [RHEA:16853]
  (2S)-2-[5-amino-1-(5-phospho-beta-D-ribosyl)imidazole-4-carboxamido]succinate = 5-amino-1-(5-phospho-beta-D-ribosyl)imidazole-4-carboxamide + fumarate [RHEA:23920]

Pathway: AMP biosynthesis via de novo pathway (purine metabolism) in Gallibacterium genomosp. 2.
